Pathway: Phosphonate and phosphinate metabolism - Cloacibacillus porcorum
KEGG pathway cpor00440
Organism: Cloacibacillus porcorum (Prokaryotes > Bacteria > Synergistota > Cloacibacillus)
Genes are placed on KEGG's reference pathway by orthology. The organism may not use every step.
Class: Metabolism > Metabolism of other amino acids

Natural products containing carbon-phosphorous bonds, so-called C-P compounds, are derivatives of phosphonate and phosphinate with substitution of alkyl group for hydrogen of phosphorus-hydrogen bonds. C-P compounds have been found in many organisms, but only protists and bacteria, mostly Actinobacteria, have biosynthetic capacity. A common reaction in the biosynthetic pathway is C-P bond forming reaction from phosphoenolpyruvate (PEP) to phosphonopyruvate (PnPy) catalyzed by PEP phosphomutase. 2-Aminoethylphosphonate (AEP) is the most abundant C-P compound in the natural world. AEP derivatives include phosphonoprotein, phosphonoglycan, and phosphonolipid. Other known C-P compounds are bioactive substances used in medicine (antibiotics) and agriculture (herbicide) such as fosfomycin, FR-33289, rhizocticin, and bialaphos.

Reactions
Phosphonoacetaldehyde => Acetaldehyde. Phosphonoacetaldehyde + H2O <=> Acetaldehyde + Orthophosphate (R00747, EC 3.11.1.1). Catalysed by phosphonoacetaldehyde hydrolase: BED41_04755.
2-Aminoethylphosphonate => Phosphonoacetaldehyde. 2-Aminoethylphosphonate + Pyruvate <=> Phosphonoacetaldehyde + L-Alanine (R04152, EC 2.6.1.37). Catalysed by 2-aminoethylphosphonate-pyruvate transaminase: BED41_04760.

Compounds on the reference map, across all species
Pyruvate; Acetate; Glycine; Formate; Phosphoenolpyruvate; Acetaldehyde; D-Ribose 5-phosphate; D-Ribose 1,5-bisphosphate; Methane; 3-Phosphonopyruvate; Phosphonoacetaldehyde; 2-Aminoethylphosphonate; L-Phosphinothricin; 2-Amino-3-phosphonopropanoate; CMP-2-aminoethylphosphonate; CMP-N-trimethyl-2-aminoethylphosphonate; Diacylglyceryl-2-aminoethylphosphonate; Diacylglyceryl-N-trimethyl-2-aminoethylphosphonate; Lipophosphonoglycan; (2-Amino-1-hydroxyethyl)phosphonate; N-Monomethyl-2-aminoethylphosphonate; N-Dimethyl-2-aminoethylphosphonate; Ceramide 2-aminoethylphosphonate; Phosphonoacetate; Ciliatocholate; 1-Carboxyvinyl carboxyphosphonate; 3-(Hydrohydroxyphosphoryl)pyruvate; 2-Hydroxyethylphosphonate; Hydroxymethylphosphonate; Phosphonoformate; Bialaphos; N-Trimethyl-2-aminoethylphosphonate; Rhizocticin B; 2-Oxo-4-phosphonobutanoate; FR 900098; Formylphosphonate; Rhizocticin A; Phosphonoformyl-CMP; 2-Phosphinomethylmalate; Deamino-alpha-keto-demethylphosphinothricin; N-Acetyldemethylphosphinothricin; N-Acetyldemethylphosphinothricin tripeptide; N-Acetylbialaphos; N-Acetylphosphinothricin; Rhizocticin C; Rhizocticin D; Demethylphosphinothricin; Methylphosphonate; alpha-D-Ribose 1-methylphosphonate 5-triphosphate; alpha-D-Ribose 1-methylphosphonate 5-phosphate; alpha-D-Ribose 1,2-cyclic phosphate 5-phosphate; D-Ribose 2,5-bisphosphate; 3-Phosphinomethylmalate; 2-Acetamidoethylphosphonate; N-Ethylacetamide; (R)-2-(Phosphonomethyl)malate

Related pathways
Glycolysis / Gluconeogenesis; Pentose phosphate pathway; Glycine, serine and threonine metabolism
